EMBL GEMs Tersicoccus phoenicis DSM 30849: Anaplerotic Reactions
Organism: Tersicoccus phoenicis DSM 30849
6 reactions and 7 genes.
The model file names no subsystems; reactions are grouped by the subsystem or pathway that their identifiers have in BiGG, VMH, KEGG or MetaCyc, so a group may be only a fragment of its pathway.

1. Isocitrate lyase (ICL), EC 4.1.3.1
   Isocitrate → Glyoxylate + Succinate  (cytosol)
   Genes: WP_076702642.1

2. Malate synthase (MALS), EC 2.3.3.9
   Acetyl-CoA + Glyoxylate + H2O → Coenzyme A + H+ + L-Malate  (cytosol)
   Genes: WP_076701857.1

3. Malic enzyme (NADP) (ME2), EC 1.1.1.40
   L-Malate + Nicotinamide adenine dinucleotide phosphate → CO2 + Nicotinamide adenine dinucleotide phosphate - reduced + Pyruvate  (cytosol)
   Genes: WP_076701855.1

4. Inorganic diphosphatase (PPA), EC 3.6.1.1
   H2O + Diphosphate → H+ + 2 Phosphate  (cytosol)
   Genes: WP_076702541.1 or WP_076703149.1 or WP_076704467.1

5. Inorganic triphosphatase (PPA2), EC 3.6.1.25
   H2O + Inorganic triphosphate → H+ + Phosphate + Diphosphate  (cytosol)
   Genes: WP_076702541.1

6. Phosphoenolpyruvate carboxykinase (PPCK), EC 4.1.1.49
   ATP + Oxaloacetate → ADP + CO2 + Phosphoenolpyruvate  (cytosol)
   Genes: WP_076704776.1